MapMan bin: External stimuli response > pathogen > pattern-triggered immunity (PTI) network > bacterial elicitor response
Species: Oryza sativa Kitaake
Database: MapMan bin assignment (PLAZA 5.0)
Identifier: 26.9.1.1
Parent bin: External stimuli response > pathogen > pattern-triggered immunity (PTI) network
Child terms with annotated genes: External stimuli response > pathogen > pattern-triggered immunity (PTI) network > bacterial elicitor response > FLS2-BAK1 flagellin receptor complex (9); External stimuli response > pathogen > pattern-triggered immunity (PTI) network > bacterial elicitor response > protein kinase (BSK1) (2); External stimuli response > pathogen > pattern-triggered immunity (PTI) network > bacterial elicitor response > protein kinase (PCRK) (2)

External stimuli response > pathogen > pattern-triggered immunity (PTI) network > bacterial elicitor response > FLS2-BAK1 flagellin receptor complex (9):
- OsKitaake01g491200
- OsKitaake03g127900
- OsKitaake03g394800
- OsKitaake04g153600
- OsKitaake04g263700
- OsKitaake05g008900
- OsKitaake06g086700
- OsKitaake08g050200
- OsKitaake08g051100

External stimuli response > pathogen > pattern-triggered immunity (PTI) network > bacterial elicitor response > protein kinase (BSK1) (2):
OsKitaake03g027800, OsKitaake10g178000

External stimuli response > pathogen > pattern-triggered immunity (PTI) network > bacterial elicitor response > protein kinase (PCRK) (2):
OsKitaake10g113700 OsKitaake02g385900
